Organism: Chryseobacterium wanjuense. Proteins placed by automatic annotation (unreviewed entries).

Sub-pathway: L-homocysteine from O-succinyl-L-homoserine
Step 1 of 1. Genes: metZ (SAMN05421841_2559, A0A1I0REQ5)
  O-succinyl-L-homoserine + hydrogen sulfide = L-homocysteine + succinate [RHEA:27826]

Sub-pathway: L-homoserine from L-aspartate
Step 1 of 3: aspartate kinase (EC 2.7.2.4). Genes: SAMN05421841_0501 (A0A1I0NCG4)
  L-aspartate + ATP = 4-phospho-L-aspartate + ADP [RHEA:23776]
Step 2 of 3: aspartate-semialdehyde dehydrogenase (EC 1.2.1.11). Genes: asd (SAMN05421841_2793, A0A1I0RLJ0)
  L-aspartate 4-semialdehyde + phosphate + NADP(+) = 4-phospho-L-aspartate + NADPH + H(+) [RHEA:24284]
Step 3 of 3: homoserine dehydrogenase (EC 1.1.1.3). Genes: SAMN05421841_2560 (A0A1I0RE84)
  L-homoserine + NAD(+) = L-aspartate 4-semialdehyde + NADH + H(+) [RHEA:15757]
  L-homoserine + NADP(+) = L-aspartate 4-semialdehyde + NADPH + H(+) [RHEA:15761]

Sub-pathway: L-methionine from L-homocysteine (MetE route)
Step 1 of 1: 5-methyltetrahydropteroyltriglutamate--homocysteine S-methyltransferase (EC 2.1.1.14). Genes: metE (SAMN05421841_1104, A0A1I0PAM3)
  5-methyltetrahydropteroyltri-L-glutamate + L-homocysteine = tetrahydropteroyltri-L-glutamate + L-methionine [RHEA:21196]

Sub-pathway: L-methionine from L-homocysteine (MetH route)
Step 1 of 1: methionine synthase (EC 2.1.1.13). Genes: SAMN05421841_2556 (A0A1I0REG3)
  (6S)-5-methyl-5,6,7,8-tetrahydrofolate + L-homocysteine = (6S)-5,6,7,8-tetrahydrofolate + L-methionine [RHEA:11172]

Pathway: L-methionine biosynthesis via de novo pathway (amino-acid biosynthesis) in Chryseobacterium wanjuense.
